UDP-alpha-D-xylose biosynthesis in Fodinibius salipaludis

Class: Nucleotide-sugar biosynthesis. Proteins placed by automatic annotation (unreviewed entries).

Other members. Genes: CK503_09050 (A0A2A2GAH8)
